Protein modification > lipidation > Cys-linked prenylation > type-I protein prenyltransferase heterodimer > subunit beta
Davidia involucrata, MapMan bin assignment (PLAZA 5.0)

Identifier: 18.3.2.1.2
Parent bin: Protein modification > lipidation > Cys-linked prenylation > type-I protein prenyltransferase heterodimer

Genes assigned to this bin (3):
- Dinv26002
- Dinv31447
- Dinv35060
